AMP biosynthesis via de novo pathway in Clostridium bovifaecis

Class: Purine metabolism. Proteins placed by automatic annotation (unreviewed entries).

Sub-pathway: AMP from IMP
Step 1 of 2: adenylosuccinate synthase (EC 6.3.4.4). Genes: purA (GOM49_17730, A0A6I6F0B8)
  IMP + L-aspartate + GTP = N(6)-(1,2-dicarboxyethyl)-AMP + GDP + phosphate + 2 H(+) [RHEA:15753]
Step 2 of 2: adenylosuccinate lyase (EC 4.3.2.2). Genes: GOM49_08895 (A0A6I6ENF0)
  N(6)-(1,2-dicarboxyethyl)-AMP = fumarate + AMP [RHEA:16853]
  (2S)-2-[5-amino-1-(5-phospho-beta-D-ribosyl)imidazole-4-carboxamido]succinate = 5-amino-1-(5-phospho-beta-D-ribosyl)imidazole-4-carboxamide + fumarate [RHEA:23920]
